Reactions with no subsystem in Heterosigma akashiwo (part 11 of 11)
Subsystem of 16bestgem Heterosigma akashiwo, a genome-scale metabolic model of Heterosigma akashiwo. It holds 994 reactions and 2934 genes.

962. PPT-phosphatase
   a [protein]-L-tyrosine phosphate + H2O => phosphate + a [protein]-L-tyrosine  (cytosol)
   Genes: (H_akashiwo_Contig27_9_1) or (H_akashiwo_Contig31_53_1) or (H_akashiwo_Contig362_6_1) or (H_akashiwo_Contig19_97_1) or (H_akashiwo_Contig20_51_1) or (H_akashiwo_Contig1980_2_1) or (H_akashiwo_Contig72_6_1) or (H_akashiwo_Contig1568_6_1) or (H_akashiwo_Contig1567_1_2) or (H_akashiwo_Contig93_52_1) or (H_akashiwo_Contig1755_4_1) or (H_akashiwo_Contig83_16_1) or (H_akashiwo_Contig169_8_1) or (H_akashiwo_Contig160_22_1 and H_akashiwo_Contig160_21_1 and H_akashiwo_Contig273_6_1) or (H_akashiwo_Contig1002_3_1) or (H_akashiwo_Contig23_59_1) or (H_akashiwo_Contig3_153_1 and H_akashiwo_Contig23_59_1 and H_akashiwo_Contig558_8_1 and H_akashiwo_Contig1131_1_1 and H_akashiwo_Contig1002_3_1 and H_akashiwo_Contig3_154_1 and H_akashiwo_Contig452_5_1) or (H_akashiwo_Contig595_3_1) or (H_akashiwo_Contig971_2_1) or (H_akashiwo_Contig1113_1_1) or (H_akashiwo_Contig1784_1_1 and H_akashiwo_Contig1842_3_1 and H_akashiwo_Contig144_8_1) or (H_akashiwo_Contig897_11_1 and H_akashiwo_Contig1312_1_1) or (H_akashiwo_Contig2716_2_1) or (H_akashiwo_Contig160_22_1 and H_akashiwo_Contig160_21_1) or (H_akashiwo_Contig160_22_1) or (H_akashiwo_Contig160_21_1) or (H_akashiwo_Contig545_3_1) or (H_akashiwo_Contig84_44_1) or (H_akashiwo_Contig222_25_1)

963. ATP:[pyruvate dehydrogenase (acetyl-transferring)] phosphotransferase
   ATP + a [pyruvate dehydrogenase E1 α subunit]-L-serine => ADP + a [pyruvate dehydrogenase E1 α subunit]-L-serine phosphate + H+  (cytosol)
   Genes: (H_akashiwo_Contig544_10_1 and H_akashiwo_Contig1163_1_1) or (H_akashiwo_Contig2802_3_1) or (H_akashiwo_Contig769_10_1)

964. [pyruvate dehydrogenase (acetyl-transferring)]-phosphatase
   a [pyruvate dehydrogenase E1 α subunit]-L-serine phosphate + H2O => a [pyruvate dehydrogenase E1 α subunit]-L-serine + phosphate  (cytosol)
   Genes: (H_akashiwo_Contig3481_1_1) or (H_akashiwo_Contig412_7_1) or (H_akashiwo_Contig3481_1_1 and H_akashiwo_Contig412_7_1)

965. ribose-5-phosphate adenylyltransferase
   phosphate + ADP-D-ribose => D-ribose 5-phosphate + H+ + ADP  (cytosol)
   Genes: (H_akashiwo_Contig356_9_1) or (H_akashiwo_Contig356_10_1)

966. RXN-14509
   H2O + D-ribose 5-phosphate => aldehydo-D-ribose + phosphate  (cytosol)
   Genes: H_akashiwo_Contig3_153_1

967. bioB
   2 S-adenosyl-L-methionine + a sulfurated + dethiobiotin + 2 a reduced [2Fe-2S] ferredoxin => biotin + 2 5'-deoxyadenosine + 2 an oxidized [2Fe-2S] ferredoxin + 2 L-methionine + an unsulfurated  (cytosol)
   Genes: (H_akashiwo_Contig153_11_1) or (H_akashiwo_Contig579_7_1)

968. ferredoxin-NAD+ reductase
   2 an oxidized [2Fe-2S] ferredoxin + NADH => 2 a reduced [2Fe-2S] ferredoxin + NAD+ + H+  (cytosol)
   Genes: (H_akashiwo_Contig3048_1_1) or (H_akashiwo_Contig26_55_1)

969. 23S rRNA (adenine2503-C2)-methyltransferase
   2 S-adenosyl-L-methionine + adenine2503 in 23S rRNA + 2 a reduced [2Fe-2S] ferredoxin => 5'-deoxyadenosine + S-adenosyl-L-homocysteine + L-methionine + a 2-methyladenine2503 in 23S rRNA + 2 an oxidized [2Fe-2S] ferredoxin  (cytosol)
   Genes: (H_akashiwo_Contig2607_1_1) or (H_akashiwo_Contig397_18_1)

970. 3.1.11.2-RXN
   a [DNA]-3'-hydroxyl + H2O => a [DNA]-3'-hydroxyl + a 2'-deoxyribonucleoside 5'-monophosphate  (cytosol)
   Genes: H_akashiwo_Contig1990_2_1

971. 3-hydroxy 3-methylglutaryl coenzymeA reductase phosphatase
   a [protein] (L-serine/L-threonine) phosphate + H2O => a [protein]-(L-serine/L-threonine) + phosphate  (cytosol)
   Genes: (H_akashiwo_Contig959_11_1 and H_akashiwo_Contig952_4_1) or (H_akashiwo_Contig1_13_1) or (H_akashiwo_Contig28_61_1) or (H_akashiwo_Contig32_21_1) or (H_akashiwo_Contig1991_5_1) or (H_akashiwo_Contig565_8_1) or (H_akashiwo_Contig429_4_1) or (H_akashiwo_Contig242_13_1) or (H_akashiwo_Contig3032_1_1) or (H_akashiwo_Contig1567_1_2) or (H_akashiwo_Contig28_60_1) or (H_akashiwo_Contig23_52_1) or (H_akashiwo_Contig171_13_1 and H_akashiwo_Contig146_14_1) or (H_akashiwo_Contig3545_1_1) or (H_akashiwo_Contig7_71_1) or (H_akashiwo_Contig160_22_1) or (H_akashiwo_Contig70_18_1) or (H_akashiwo_Contig93_52_1) or (H_akashiwo_Contig292_4_1) or (H_akashiwo_Contig31_54_1) or (H_akashiwo_Contig241_21_1 and H_akashiwo_Contig528_19_1) or (H_akashiwo_Contig362_6_1) or (H_akashiwo_Contig717_10_1) or (H_akashiwo_Contig2343_6_1) or (H_akashiwo_Contig699_13_1 and H_akashiwo_Contig1928_3_1) or (H_akashiwo_Contig3478_3_1) or (H_akashiwo_Contig53_31_1) or (H_akashiwo_Contig198_21_1) or (H_akashiwo_Contig20_51_1) or (H_akashiwo_Contig138_21_1) or (H_akashiwo_Contig1907_2_1) or (H_akashiwo_Contig206_8_1 and H_akashiwo_Contig40_27_1 and H_akashiwo_Contig1222_10_1) or (H_akashiwo_Contig114_9_1) or (H_akashiwo_Contig658_8_1) or (H_akashiwo_Contig160_21_1) or (H_akashiwo_Contig1980_2_1) or (H_akashiwo_Contig27_9_1) or (H_akashiwo_Contig69_24_1) or (H_akashiwo_Contig23_59_1) or (H_akashiwo_Contig37_30_2) or (H_akashiwo_Contig2_89_1) or (H_akashiwo_Contig2966_1_1 and H_akashiwo_Contig3147_1_1 and H_akashiwo_Contig2519_1_1) or (H_akashiwo_Contig61_22_1) or (H_akashiwo_Contig1002_3_1) or (H_akashiwo_Contig64_5_1) or (H_akashiwo_Contig143_34_1) or (H_akashiwo_Contig83_6_1 and H_akashiwo_Contig138_5_1) or (H_akashiwo_Contig545_3_1) or (H_akashiwo_Contig222_25_1) or (H_akashiwo_Contig1381_8_1) or (H_akashiwo_Contig35_41_1) or (H_akashiwo_Contig2674_1_3) or (H_akashiwo_Contig595_3_1) or (H_akashiwo_Contig169_8_1) or (H_akashiwo_Contig84_44_1) or (H_akashiwo_Contig1113_1_1) or (H_akashiwo_Contig1784_1_1 and H_akashiwo_Contig1842_3_1 and H_akashiwo_Contig144_8_1) or (H_akashiwo_Contig244_6_1) or (H_akashiwo_Contig160_22_1 and H_akashiwo_Contig160_21_1 and H_akashiwo_Contig273_6_1) or (H_akashiwo_Contig138_21_1 and H_akashiwo_Contig138_20_1 and H_akashiwo_Contig185_12_1) or (H_akashiwo_Contig781_7_1 and H_akashiwo_Contig1463_3_1) or (H_akashiwo_Contig1568_6_1) or (H_akashiwo_Contig16_60_1) or (H_akashiwo_Contig160_22_1 and H_akashiwo_Contig160_21_1) or (H_akashiwo_Contig138_20_1) or (H_akashiwo_Contig3481_1_1 and H_akashiwo_Contig412_7_1) or (H_akashiwo_Contig2966_2_1 and H_akashiwo_Contig32_21_1) or (H_akashiwo_Contig171_13_1) or (H_akashiwo_Contig568_8_1) or (H_akashiwo_Contig1241_2_1 and H_akashiwo_Contig1322_5_1) or (H_akashiwo_Contig565_8_1 and H_akashiwo_Contig64_5_1) or (H_akashiwo_Contig224_4_1 and H_akashiwo_Contig1447_3_1) or (H_akashiwo_Contig19_97_1) or (H_akashiwo_Contig138_21_1 and H_akashiwo_Contig185_12_1) or (H_akashiwo_Contig897_11_1 and H_akashiwo_Contig1312_1_1)

972. 2.7.11.13-RXN
   ATP + a [protein]-(L-serine/L-threonine) => ADP + a [protein] (L-serine/L-threonine) phosphate + H+  (cytosol)
   Genes: (H_akashiwo_Contig671_12_1) or (H_akashiwo_Contig289_11_1) or (H_akashiwo_Contig212_1_1) or (H_akashiwo_Contig1773_18_1 and H_akashiwo_Contig2965_2_1 and H_akashiwo_Contig1093_3_1 and H_akashiwo_Contig3581_6_1 and H_akashiwo_Contig1234_5_1) or (H_akashiwo_Contig1511_5_1 and H_akashiwo_Contig1431_9_1) or (H_akashiwo_Contig33_65_1 and H_akashiwo_Contig33_66_1) or (H_akashiwo_Contig221_12_1 and H_akashiwo_Contig327_10_1 and H_akashiwo_Contig291_15_1) or (H_akashiwo_Contig4_151_1) or (H_akashiwo_Contig507_5_1) or (H_akashiwo_Contig9_72_1 and H_akashiwo_Contig92_15_1) or (H_akashiwo_Contig804_10_1) or (H_akashiwo_Contig69_40_1) or (H_akashiwo_Contig199_8_1) or (H_akashiwo_Contig21_73_1) or (H_akashiwo_Contig3576_1_1) or (H_akashiwo_Contig18_95_1) or (H_akashiwo_Contig1040_9_1 and H_akashiwo_Contig938_4_1) or (H_akashiwo_Contig1461_3_1) or (H_akashiwo_Contig1899_2_1 and H_akashiwo_Contig2385_3_1) or (H_akashiwo_Contig1310_3_2) or (H_akashiwo_Contig1377_6_1) or (H_akashiwo_Contig1_186_1) or (H_akashiwo_Contig3205_2_1 and H_akashiwo_Contig3082_2_1) or (H_akashiwo_Contig2450_3_1) or (H_akashiwo_Contig2301_13_1 and H_akashiwo_Contig1399_1_1) or (H_akashiwo_Contig1651_2_1) or (H_akashiwo_Contig320_1_1) or (H_akashiwo_Contig452_11_1) or (H_akashiwo_Contig836_1_1) or (H_akashiwo_Contig349_17_1) or (H_akashiwo_Contig192_19_1) or (H_akashiwo_Contig1406_6_1) or (H_akashiwo_Contig399_9_1) or (H_akashiwo_Contig1480_3_1 and H_akashiwo_Contig1_26_1)

973. poly(ADP-ribose) glycohydrolase
   a poly(ADP-D-ribose) + H2O => a poly(ADP-D-ribose) + ADP-D-ribose  (cytosol)
   Genes: (H_akashiwo_Contig81_4_1) or (H_akashiwo_Contig26_53_1)

974. RXN-17997
   diphosphate + ADP-D-ribose => ATP + D-ribose 5-phosphate + H+  (cytosol)
   Genes: H_akashiwo_Contig63_49_1

975. ADP-ribose diphosphatase
   ADP-D-ribose + H2O => AMP + D-ribofuranose 5-phosphate + 2 H+  (cytosol)
   Genes: (H_akashiwo_Contig63_49_1) or (H_akashiwo_Contig1719_2_1) or (H_akashiwo_Contig456_6_1) or (H_akashiwo_Contig700_14_1)

976. 3.2.1.84-RXN
   H2O + a 1,3-α-D-glucan => a 1,3-α-D-glucan + D-glucopyranose  (cytosol)
   Genes: (H_akashiwo_Contig745_4_1 and H_akashiwo_Contig519_5_1) or (H_akashiwo_Contig19_82_1) or (H_akashiwo_Contig19_80_1)

977. ALPHA-13-GLUCAN-SYNTHASE-RXN
   UDP-α-D-glucose + a 1,3-α-D-glucan => a 1,3-α-D-glucan + UDP  (cytosol)
   Genes: (H_akashiwo_Contig471_2_1) or (H_akashiwo_Contig329_19_1)

978. ATP phosphohydrolase (protein-secreting)
   a myosin-actin complex + ATP + H2O => a myosin-actin complex + ADP + phosphate + H+  (cytosol)
   Genes: (H_akashiwo_Contig470_8_1) or (H_akashiwo_Contig134_17_1) or (H_akashiwo_Contig1824_5_1)

979. plus-end-directed microtubule motor
   a kinesin-microtubules complex + ATP + H2O => a kinesin-microtubules complex + ADP + phosphate + H+  (cytosol)
   Genes: (H_akashiwo_Contig1618_2_1) or (H_akashiwo_Contig397_26_1) or (H_akashiwo_Contig1080_2_1) or (H_akashiwo_Contig2048_10_1) or (H_akashiwo_Contig619_2_1) or (H_akashiwo_Contig990_3_1) or (H_akashiwo_Contig1618_1_1) or (H_akashiwo_Contig364_17_1)

980. minus-end-directed microtubule motor
   a kinesin-microtubules complex + ATP + H2O => a kinesin-microtubules complex + ADP + phosphate + H+  (cytosol)
   Genes: (H_akashiwo_Contig3613_1_2) or (H_akashiwo_Contig1130_5_1) or (H_akashiwo_Contig286_1_1 and H_akashiwo_Contig20_7_1 and H_akashiwo_Contig1416_3_1 and H_akashiwo_Contig661_7_1 and H_akashiwo_Contig20_66_1 and H_akashiwo_Contig1917_2_1) or (H_akashiwo_Contig20_6_1 and H_akashiwo_Contig3967_1_1 and H_akashiwo_Contig2214_3_1) or (H_akashiwo_Contig20_7_1 and H_akashiwo_Contig20_66_1 and H_akashiwo_Contig286_1_1 and H_akashiwo_Contig1917_2_1) or (H_akashiwo_Contig20_67_1 and H_akashiwo_Contig670_1_1) or (H_akashiwo_Contig8_143_1) or (H_akashiwo_Contig1416_3_1 and H_akashiwo_Contig661_7_1) or (H_akashiwo_Contig431_8_1 and H_akashiwo_Contig670_1_1 and H_akashiwo_Contig20_67_1 and H_akashiwo_Contig2214_3_1 and H_akashiwo_Contig20_6_1 and H_akashiwo_Contig3967_1_1) or (H_akashiwo_Contig1232_4_1) or (H_akashiwo_Contig8_143_1 and H_akashiwo_Contig8_141_1) or (H_akashiwo_Contig170_10_1) or (H_akashiwo_Contig27_34_1) or (H_akashiwo_Contig258_4_1) or (H_akashiwo_Contig480_6_1) or (H_akashiwo_Contig28_39_1) or (H_akashiwo_Contig647_2_1 and H_akashiwo_Contig1297_2_1) or (H_akashiwo_Contig228_5_1) or (H_akashiwo_Contig1364_5_1) or (H_akashiwo_Contig125_34_5) or (H_akashiwo_Contig1364_6_1) or (H_akashiwo_Contig1297_2_2) or (H_akashiwo_Contig536_10_1) or (H_akashiwo_Contig2578_6_1) or (H_akashiwo_Contig510_11_1)

981. ATP phosphohydrolase (protein-secreting)
   a membrane compartment + ATP + H2O => 2 a membrane compartment + ADP + phosphate + H+  (cytosol)
   Genes: (H_akashiwo_Contig1456_6_1) or (H_akashiwo_Contig128_23_1) or (H_akashiwo_Contig2379_3_1 and H_akashiwo_Contig2379_2_1 and H_akashiwo_Contig2379_1_1 and H_akashiwo_Contig246_1_1) or (H_akashiwo_Contig128_23_1 and H_akashiwo_Contig1456_6_1) or (H_akashiwo_Contig128_25_1) or (H_akashiwo_Contig1456_8_1)

982. CHER-RXN
   S-adenosyl-L-methionine + a [protein]-α-L-glutamate => S-adenosyl-L-homocysteine + a [protein]-L-glutamate-O5-methyl-ester  (cytosol)
   Genes: H_akashiwo_Contig105_7_1

983. CheB methylesterase
   H2O + a [protein]-L-glutamate-O5-methyl-ester => a [protein]-α-L-glutamate + methanol + H+  (cytosol)
   Genes: H_akashiwo_Contig105_7_1

984. MALTODEXGLUCOSID-RXN
   a (1→4)-α-D-glucan + H2O => a (1→4)-α-D-glucan + D-glucopyranose  (cytosol)
   Genes: (H_akashiwo_Contig19_82_1) or (H_akashiwo_Contig19_80_1) or (H_akashiwo_Contig27_70_1)

985. RXN-1827
   a (1→4)-α-D-glucan + H2O => a (1→4)-α-D-glucan + β-maltose  (cytosol)
   Genes: (H_akashiwo_Contig8_63_1) or (H_akashiwo_Contig127_19_1)

986. LCMT1
   S-adenosyl-L-methionine + a [phosphatase 2A protein] C-terminal L-leucine => S-adenosyl-L-homocysteine + a [phosphatase 2A protein] C-terminal L-leucine methyl ester  (cytosol)
   Genes: H_akashiwo_Contig36_8_1

987. PME-1
   a [phosphatase 2A protein] C-terminal L-leucine methyl ester + H2O => a [phosphatase 2A protein] C-terminal L-leucine + methanol + H+  (cytosol)
   Genes: (H_akashiwo_Contig2099_3_1) or (H_akashiwo_Contig129_9_1)

988. violaxanthin de-epoxidase
   violaxanthin + 2 L-ascorbate => zeaxanthin + 2 dehydroascorbate + 2 H2O  (cytosol)
   Genes: (H_akashiwo_Contig30_27_1) or (H_akashiwo_Contig430_1_1) or (H_akashiwo_Contig202_7_1) or (H_akashiwo_Contig776_11_1)

989. zeaxanthin epoxidase
   zeaxanthin + 4 a reduced ferredoxin [iron-sulfur] cluster + 4 H+ + 2 dioxygen => violaxanthin + 4 an oxidized ferredoxin [iron-sulfur] cluster + 2 H2O  (cytosol)
   Genes: H_akashiwo_Contig30_26_1

990. menaquinol-cytochrome c reductase
   a menaquinol [cytosol] + 2 an oxidized c-type cytochrome [extracellular] => a menaquinone [cytosol] + 2 H+ [extracellular] + 2 a reduced c-type cytochrome [extracellular]
   Genes: (H_akashiwo_Contig2998_3_1 and H_akashiwo_Contig2998_4_1) or (H_akashiwo_Contig1_283_1) or (H_akashiwo_Contig1672_9_1 and H_akashiwo_Contig1672_8_1) or (H_akashiwo_Contig2998_3_1) or (H_akashiwo_Contig121_17_1 and H_akashiwo_Contig117_11_1) or (H_akashiwo_Contig1973_7_1) or (H_akashiwo_Contig2998_4_1) or (H_akashiwo_Contig211_17_1)

991. RXN-20991
   a menaquinone + NADH + H+ => a menaquinol + NAD+  (cytosol)
   Genes: H_akashiwo_Contig662_3_1

992. RXN-22595
   a menaquinone + NADPH + H+ => a menaquinol + NADP+  (cytosol)
   Genes: H_akashiwo_Contig67_5_1 and H_akashiwo_Contig3518_1_1 and H_akashiwo_Contig67_6_1

993. RXN0-6554
   (S)-dihydroorotate + a menaquinone => orotate + a menaquinol  (cytosol)
   Genes: H_akashiwo_Contig9_53_1 and H_akashiwo_Contig9_51_1

994. RXN0-5388
   NADH + a menaquinone + H+ => a menaquinol + NAD+  (cytosol)
   Genes: H_akashiwo_Contig662_3_1